Polypeptide chain elongation in Neobacillus bataviensis LMG 21833

Class: Protein biosynthesis. Proteins placed by automatic annotation (unreviewed entries).

Other members. Genes: efp (BABA_07856, K6DNF4)
